One subsystem of Gut microbiome atlas model msp_0402, a genome-scale metabolic model of unclassified Lachnoclostridium (metagenomic species pangenome msp_0402): 47 reactions.
The model file names no subsystems; reactions are grouped by the subsystem or pathway that their identifiers have in BiGG, VMH, KEGG or MetaCyc, so a group may be only a fragment of its pathway.

- H2O + CMP <=> ribose-5-phosphate + Cytosine in the cytosol. Cytidine-5'-monophosphate phosphoribo(deoxyribo)hydrolase (EC 3.2.2.10), no gene assigned.
- Phosphate + H+ + Cytidine <=> Cytosine + Ribose 1-phosphate in the cytosol. Cytidine:orthophosphate alpha-D-ribosyltransferase (EC 2.4.2.2), no gene assigned.
- Phosphate + H+ + Uridine <=> Uracil + Ribose 1-phosphate in the cytosol. Uridine:orthophosphate ribosyltransferase (EC 2.4.2.2, 2.4.2.3), no gene assigned.
- Uracil + PRPP => PPi + UMP in the cytosol. UMP:pyrophosphate phosphoribosyltransferase (EC 2.4.2.9), no gene assigned.
- ATP + UMP <=> ADP + UDP in the cytosol. ATP:nucleoside-phosphate phosphotransferase (EC 2.7.4.4, 2.7.4.14, 2.7.4.22, 2.7.4.-), no gene assigned.
- H2O + UMP => Phosphate + H+ + Uridine in the cytosol. Uridine 5'-monophosphate phosphohydrolase (EC 3.1.3.5, 3.1.3.5), no gene assigned.
- ATP + Uridine => ADP + UMP in the cytosol. ATP:uridine 5'-phosphotransferase (EC 2.7.1.48), no gene assigned.
- H+ + Orotidylic acid <=> CO2 + UMP in the cytosol. Orotidine-5'-phosphate carboxy-lyase (EC 4.1.1.23), no gene assigned.
- UTP + Uridine => UDP + UMP in the cytosol. UTP:uridine 5'-phosphotransferase (EC 2.7.1.48), no gene assigned.
- GTP + Uridine => GDP + UMP in the cytosol. GTP:uridine 5'-phosphotransferase (EC 2.7.1.48), no gene assigned.
- ITP + Uridine => IDP + UMP in the cytosol. ITP:uridine 5'-phosphotransferase (EC 2.7.1.48), no gene assigned.
- dGTP + Uridine => UMP + dGDP in the cytosol. dGTP:uridine 5'-phosphotransferase (EC 2.7.1.48), no gene assigned.
- Uridine + dUTP => UMP + dUDP in the cytosol. dUTP:uridine 5'-phosphotransferase (EC 2.7.1.48), no gene assigned.
- NADH + H+ + Uracil => NAD + Hydrouracil in the cytosol. 5,6-Dihydrouracil:NAD+ oxidoreductase (EC 1.3.1.1), no gene assigned.
- Phosphate + H+ + Deoxyuridine <=> Uracil + deoxyribose-1-phosphate in the cytosol. deoxyuridine:orthophosphate 2-deoxy-D-ribosyltransferase (EC 2.4.2.1, 2.4.2.4, 2.4.2.23, 2.4.2.2), no gene assigned.
- Phosphate + H+ + Thymidine <=> Thymine + deoxyribose-1-phosphate in the cytosol. Thymidine:orthophosphate deoxyribosyltransferase (EC 2.4.2.4), no gene assigned.
- NADH + H+ + Thymine => NAD + Dihydrothymine in the cytosol. 5,6-Dihydrothymine:NAD+ oxidoreductase (EC 1.3.1.1), no gene assigned.
- Thymidine + Base <=> Thymine + 2-Deoxy-D-ribosyl-base in the cytosol. Nucleoside:purine(pyrimidine) deoxy-D-ribosyltransferase (EC 2.4.2.6), no gene assigned.
- H2O + CMP => Phosphate + H+ + Cytidine in the cytosol. Cytidine-5'-monophosphate phosphohydrolase (EC 3.1.3.5, 3.1.3.5), no gene assigned.
- ATP + Cytidine => ADP + CMP in the cytosol. ATP:cytidine 5'-phosphotransferase (EC 2.7.1.48), no gene assigned.
- UTP + Cytidine => UDP + CMP in the cytosol. UTP:cytidine 5'-phosphotransferase (EC 2.7.1.48), no gene assigned.
- GTP + Cytidine => GDP + CMP in the cytosol. GTP:cytidine 5'-phosphotransferase (EC 2.7.1.48), no gene assigned.
- ITP + Cytidine => CMP + IDP in the cytosol. ITP:cytidine 5'-phosphotransferase (EC 2.7.1.48), no gene assigned.
- H2O + H+ + Cytidine => NH3 + Uridine in the cytosol. Cytidine aminohydrolase (EC 3.5.4.5), no gene assigned.
- dGTP + Cytidine => CMP + dGDP in the cytosol. dGTP:cytidine 5'-phosphotransferase (EC 2.7.1.48), no gene assigned.
- dUTP + Cytidine => CMP + dUDP in the cytosol. dUTP:cytidine 5'-phosphotransferase (EC 2.7.1.48), no gene assigned.
- ATP + CMP <=> ADP + CDP in the cytosol. ATP:CMP phosphotransferase (EC 2.7.4.14), no gene assigned.
- H2O + 2 ATP + L-Glutamine + H2CO3 => 2 ADP + Phosphate + L-Glutamate + H+ + Carbamoylphosphate in the cytosol. Carbon-dioxide:L-glutamine amido-ligase (ADP-forming, (EC 6.3.5.5), no gene assigned.
- L-Aspartate + Carbamoylphosphate => Phosphate + 2 H+ + N-Carbamoyl-L-aspartate in the cytosol. Carbamoyl-phosphate:L-aspartate carbamoyltransferase (EC 2.1.3.2), no gene assigned.
- H2O + S-Dihydroorotate <=> H+ + N-Carbamoyl-L-aspartate in the cytosol. (S)-Dihydroorotate amidohydrolase (EC 3.5.2.3), no gene assigned.
- H2O + UppppU => UTP + UMP in the cytosol. P1,P4-Bis(5'-nucleosyl)-tetraphosphate nucleotidohydrolase (EC 3.6.1.17), no gene assigned.
- ATP + NH3 + UTP <=> ADP + Phosphate + CTP + 2 H+ in the cytosol. UTP:ammonia ligase(ADP-forming) (EC 6.3.4.2), no gene assigned.
- H2O + ATP + L-Glutamine + UTP => ADP + Phosphate + L-Glutamate + CTP + 2 H+ in the cytosol. UTP:ammonia ligase(ADP-forming) (EC 6.3.4.2), no gene assigned.
- UTP + trdrd => H2O + dUTP + trdox in the cytosol. Ribonucleotide reductase: UTP (EC 1.17.4.2), no gene assigned.
- H2O + dUTP => PPi + dUMP in the cytosol. dUTP nucleotidohydrolase (EC 3.6.1.19, 3.6.1.23), no gene assigned.
- H2O + dUMP => Phosphate + H+ + Deoxyuridine in the cytosol. 5'-nucleotidase (dUMP) (EC 3.1.3.5, 3.1.3.5), no gene assigned.
- ATP + Deoxyuridine => ADP + dUMP in the cytosol. ATP:deoxyuridine 5'-phosphotransferase (EC 2.7.1.21), no gene assigned.
- NADH + H+ + Orotate => NAD + S-Dihydroorotate in the cytosol. (S)-Dihydroorotate:(acceptor) oxidoreductase (EC 1.3.1.14, 1.3.99.11, 1.3.3.2), no gene assigned.
- PRPP + Orotate => PPi + Orotidylic acid in the cytosol. Orotidine-5'-phosphate:pyrophosphate phosphoribosyltransferase (EC 2.4.2.10), no gene assigned.
- ATP + dTMP <=> ADP + dTDP in the cytosol. ATP:dTMP phosphotransferase (EC 2.7.4.12, 2.7.4.9), no gene assigned.
- H2O + H+ + Deoxycytidine => NH3 + Deoxyuridine in the cytosol. Deoxycytidine aminohydrolase (EC 3.5.4.14, 3.5.4.5), no gene assigned.
- H2O + 2',3'-Cyclic UMP => 3'-UMP in the cytosol. 2',3'-Cyclic UMP 3'-nucleotidohydrolase (EC 3.1.4.16), no gene assigned.
- H2O + 3'-UMP => Phosphate + H+ + Uridine in the cytosol. Uridine 3'-monophosphate phosphohydrolase (EC 3.1.3.6), no gene assigned.
- H2O + 2',3'-Cyclic CMP => 3'-CMP in the cytosol. 2',3'-Cyclic CMP 3'-nucleotidohydrolase (EC 3.1.4.16), no gene assigned.
- H2O + 3'-CMP => Phosphate + H+ + Cytidine in the cytosol. Cytidine 3'-phosphate phosphohydrolase (EC 3.1.3.6), no gene assigned.
- NADP + trdrd => NADPH + H+ + trdox in the cytosol. TRDR (EC 1.6.4.5, 1.8.1.9), no gene assigned.
- UDP + trdrd => H2O + dUDP + trdox in the cytosol. 2'-Deoxyuridine 5'-diphosphate:oxidized-thioredoxin (EC 1.17.4.1), no gene assigned.

Subsystem: Pyrimidine metabolism